Organism: Rattus norvegicus (translated from human by orthology)

Regulation collected from pathway and interaction resources:
- Map3k1 acts on [this gene product] [PhosphoPoint, SPIKE; PMID 14743216, 17145710]
- A0A0G2JSI8 regulates transcription of [this gene product] [HTRIdb; PMID 20610535]
- Binding partners, no direction known: Sh3gl3 [HPRD, Lit-BM-17, SPIKE; PMID 16169070, 21900206, 16713569]

Target: Rpl35al8
Identifier: D4A771